Tetrahydrofolate interconversion in Kushneria phyllosphaerae

Class: One-carbon metabolism. Proteins placed by automatic annotation (unreviewed entries).

Member: glycine hydroxymethyltransferase (EC 2.1.2.1). Genes: glyA (KSP9073_00881, A0A2R8CJ06), glyA1 (KSP9073_02413, A0A2R8CNC5)
  (6R)-5,10-methylene-5,6,7,8-tetrahydrofolate + glycine + H2O = (6S)-5,6,7,8-tetrahydrofolate + L-serine [RHEA:15481]
Member: methylenetetrahydrofolate reductase (NADH) (EC 1.5.1.54); methylenetetrahydrofolate reductase [NAD(P)H] (EC 1.5.1.20). Genes: metF (KSP9073_00008, A0A2R8CGI3), yitJ (KSP9073_00890, A0A2R8CJ04)
  (6S)-5-methyl-5,6,7,8-tetrahydrofolate + NAD(+) = (6R)-5,10-methylene-5,6,7,8-tetrahydrofolate + NADH + H(+) [RHEA:19821]
Member: methenyltetrahydrofolate cyclohydrolase (EC 3.5.4.9); methylenetetrahydrofolate dehydrogenase (NADP(+)) (EC 1.5.1.5). Genes: folD (KSP9073_02711, A0A2R8CP40)
  (6R)-5,10-methenyltetrahydrofolate + H2O = (6R)-10-formyltetrahydrofolate + H(+) [RHEA:23700]
  (6R)-5,10-methylene-5,6,7,8-tetrahydrofolate + NADP(+) = (6R)-5,10-methenyltetrahydrofolate + NADPH [RHEA:22812]
